Organism: Haloarcula rubripromontorii. Proteins placed by automatic annotation (unreviewed entries).

Sub-pathway: dUMP from dCTP (dUTP route)
Step 1 of 2: dCTP deaminase (EC 3.5.4.13). Genes: dcd (AMS69_07885, A0A0N0BPE4)
  dCTP + H2O + H(+) = dUTP + NH4(+) [RHEA:22680]

Pathway: dUMP biosynthesis (pyrimidine metabolism) in Haloarcula rubripromontorii.
